CDP-diacylglycerol biosynthesis in Catellatospora bangladeshensis

Class: Phospholipid metabolism. Proteins placed by automatic annotation (unreviewed entries).

Sub-pathway: CDP-diacylglycerol from sn-glycerol 3-phosphate
Step 3 of 3: phosphatidate cytidylyltransferase (EC 2.7.7.41). Genes: Cba03nite_70860 (A0A8J3NM51)
  a 1,2-diacyl-sn-glycero-3-phosphate + CTP + H(+) = a CDP-1,2-diacyl-sn-glycerol + diphosphate [RHEA:16229]
